Molybdopterin biosynthesis in Trichlorobacter lovleyi SZ

Class: Cofactor biosynthesis. Proteins placed by automatic annotation (unreviewed entries).

Member: molybdopterin synthase (EC 2.8.1.12). Genes: Glov_0908 (B3E5G0)
  2 [molybdopterin-synthase sulfur-carrier protein]-C-terminal-Gly-aminoethanethioate + cyclic pyranopterin phosphate + H2O = molybdopterin + 2 [molybdopterin-synthase sulfur-carrier protein]-C-terminal Gly-Gly + 2 H(+) [RHEA:26333]
Member: molybdopterin adenylyltransferase (EC 2.7.7.75). Genes: Glov_0927 (B3E5H9)
  molybdopterin + ATP + H(+) = adenylyl-molybdopterin + diphosphate [RHEA:31331]
Member: molybdopterin molybdotransferase (EC 2.10.1.1). Genes: Glov_3585 (B3E326), Glov_0893 (B3E551), Glov_0210 (B3EAB3)
  adenylyl-molybdopterin + molybdate = Mo-molybdopterin + AMP + H(+) [RHEA:35047]
Member: GTP 3',8-cyclase (EC 4.1.99.22). Genes: moaA (Glov_0892, B3E550), moaA (Glov_1159, B3E6Q6)
  GTP + AH2 + S-adenosyl-L-methionine = (8S)-3',8-cyclo-7,8-dihydroguanosine 5'-triphosphate + 5'-deoxyadenosine + L-methionine + A + H(+) [RHEA:49576]
